UCHL3
Organism: Homo sapiens

Predicted complexes listed under this subunit:
- UCHL3, CLPB [hu.MAP3]
- UCHL3, NT5C3A [hu.MAP2]
- UCHL3, ARHGDIA [hu.MAP2]
- HGS, PYGB, UCHL3, DDI2, NT5C3A [hu.MAP2]
- UBA6, UCHL3, PBX1, NPEPPS, TSN, USP48, TSNAX, STRAP [Havugimana2012]
- ZNF593, DNPH1, UCHL3, ATP6V1A, USP5, CSE1L, UBR1, TXNDC5, ZNF706 [Havugimana2012]